MapMan bin: Protein homeostasis > ubiquitin-proteasome system > 26S proteasome > 20S core particle > alpha-type components > component alpha type-5
Species: Micromonas commoda
Database: MapMan bin assignment (PLAZA 5.0)
Identifier: 19.2.5.1.1.5
Parent bin: Protein homeostasis > ubiquitin-proteasome system > 26S proteasome > 20S core particle > alpha-type components

Genes assigned to this bin (1):
- MCO11G575
